Organism: Amycolatopsis cihanbeyliensis. Proteins placed by automatic annotation (unreviewed entries).

Sub-pathway: heme O from protoheme
Step 1 of 1: heme o synthase (EC 2.5.1.141). Genes: ctaB (FB471_6012, A0A542CSR6)
  heme b + (2E,6E)-farnesyl diphosphate + H2O = Fe(II)-heme o + diphosphate [RHEA:28070]

Pathway: heme O biosynthesis (porphyrin-containing compound metabolism) in Amycolatopsis cihanbeyliensis.
